Protein glycosylation in Paenibacillus donghaensis

Class: Protein modification. Proteins placed by automatic annotation (unreviewed entries).

Other members. Genes: B9T62_35460 (A0A2Z2KRT9)
